Tyrosine, Tryptophan, and Phenylalanine Metabolism in Microbacterium maritypicum MF109
Subsystem of EMBL GEMs Microbacterium maritypicum MF109, a genome-scale metabolic model of Microbacterium maritypicum MF109. It holds 19 reactions and 22 genes.
The model file names no subsystems; reactions are grouped by the subsystem or pathway that their identifiers have in BiGG, VMH, KEGG or MetaCyc, so a group may be only a fragment of its pathway.

reaction | equation | compartment | EC | gene rule | PMID
DDPA: 3-deoxy-D-arabino-heptulosonate 7-phosphate synthetase | D-Erythrose 4-phosphate + H2O + Phosphoenolpyruvate → 2-Dehydro-3-deoxy-D-arabino-heptonate 7-phosphate + Phosphate | cytosol | 2.5.1.54 | WP_017830214.1 | -
DHQS: 3-dehydroquinate synthase | 2-Dehydro-3-deoxy-D-arabino-heptonate 7-phosphate → 3-Dehydroquinate + Phosphate | cytosol | 4.2.3.4 | WP_021200621.1 | -
DHQTi: 3-dehydroquinate dehydratase, irreversible | 3-Dehydroquinate → 3-Dehydroshikimate + H2O | cytosol | 4.2.1.10 | WP_021200620.1 | -
SHK3Dr: Shikimate dehydrogenase | 3-Dehydroshikimate + H+ + Nicotinamide adenine dinucleotide phosphate - reduced ⇌ Nicotinamide adenine dinucleotide phosphate + Shikimate | cytosol | 1.1.1.282 | WP_031208145.1 or WP_046398998.1 | -
SHKK: Shikimate kinase | ATP + Shikimate → ADP + H+ + Shikimate 5-phosphate | cytosol | 2.7.1.71 | WP_021200622.1 | -
PSCVT: 3-phosphoshikimate 1-carboxyvinyltransferase | Phosphoenolpyruvate + Shikimate 5-phosphate ⇌ 5-O-(1-Carboxyvinyl)-3-phosphoshikimate + Phosphate | cytosol | 2.5.1.19 | WP_021199278.1 or WP_031207372.1 | -
CHORS: Chorismate synthase | 5-O-(1-Carboxyvinyl)-3-phosphoshikimate → Chorismate + Phosphate | cytosol | 4.2.3.5 | WP_021200623.1 | -
ANS: Anthranilate synthase | Chorismate + L-Glutamine → Anthranilate + L-Glutamate + H+ + Pyruvate | cytosol | 4.1.3.27 | WP_084487247.1 or WP_084487347.1 or (WP_021201362.1 and WP_084487247.1) | -
ANPRT: Anthranilate phosphoribosyltransferase | Anthranilate + 5-Phospho-alpha-D-ribose 1-diphosphate → Diphosphate + N-(5-Phospho-D-ribosyl)anthranilate | cytosol | 2.4.2.18 | WP_021201545.1 | -
PRAIi: Phosphoribosylanthranilate isomerase (irreversible) | N-(5-Phospho-D-ribosyl)anthranilate → 1-(2-Carboxyphenylamino)-1-deoxy-D-ribulose 5-phosphate | cytosol | 5.3.1.24 | WP_021199777.1 | -
IGPS: Indole-3-glycerol-phosphate synthase | 1-(2-Carboxyphenylamino)-1-deoxy-D-ribulose 5-phosphate + H+ → C'-(3-Indolyl)-glycerol 3-phosphate + CO2 + H2O | cytosol | 4.1.1.48 | WP_021200597.1 | -
TRPS1: Tryptophan synthase (indoleglycerol phosphate) | C'-(3-Indolyl)-glycerol 3-phosphate + L-Serine → Glyceraldehyde 3-phosphate + H2O + L-Tryptophan | cytosol | 4.2.1.20 | WP_021200595.1 and WP_021200596.1 | -
TRPS3: Tryptophan synthase (indoleglycerol phosphate) | C'-(3-Indolyl)-glycerol 3-phosphate → Glyceraldehyde 3-phosphate + Indole | cytosol | 4.2.1.20 | WP_021200595.1 and WP_021200596.1 | -
TRPS2: Tryptophan synthase (indole) | Indole + L-Serine → H2O + L-Tryptophan | cytosol | 4.2.1.20 | WP_021200595.1 and WP_021200596.1 | -
PHETA1: Phenylalanine transaminase | 2-Oxoglutarate + L-Phenylalanine ⇌ L-Glutamate + Phenylpyruvate | cytosol | 2.6.1.9 | WP_021199611.1 or WP_021201094.1 or WP_081860099.1 | -
TYRTA: Tyrosine transaminase | 2-Oxoglutarate + L-Tyrosine ⇌ 3-(4-Hydroxyphenyl)pyruvate + L-Glutamate | cytosol | 2.6.1.1, 2.6.1.5, 2.6.1.57 | WP_021199611.1 or WP_021201094.1 or WP_081860099.1 | -
CHORM: Chorismate mutase | Chorismate → Prephenate | cytosol | 5.4.99.5 | WP_021200128.1 | -
PPND: Prephenate dehydrogenase | Nicotinamide adenine dinucleotide + Prephenate → 3-(4-Hydroxyphenyl)pyruvate + CO2 + Nicotinamide adenine dinucleotide - reduced | cytosol | 1.3.1.12 | WP_021199278.1 or WP_021200128.1 | -
PPNDH: Prephenate dehydratase | H+ + Prephenate → CO2 + H2O + Phenylpyruvate | cytosol | 4.2.1.91 | WP_029259873.1 | -

Genes: WP_021201545.1, WP_084487247.1, WP_084487347.1, WP_021201362.1, WP_021200128.1, WP_021200623.1, WP_017830214.1, WP_021200621.1, WP_021200620.1, WP_021200597.1, WP_021199611.1, WP_021201094.1, WP_081860099.1, WP_021199278.1, WP_029259873.1, WP_021199777.1, WP_031207372.1, WP_031208145.1, WP_046398998.1, WP_021200622.1, WP_021200595.1, WP_021200596.1